Organism: Tropicibacter oceani YMD87, genome GCF_029958925.1 (Alphaproteobacteria); 5 of 5 orthologous groups of one pathway present.

- DeoD, Purine-nucleoside phosphorylase (COG0813; EC 2.4.2.1): QF118_RS18605 (WP_282300532.1, 234 aa)
  (1) a purine D-ribonucleoside + phosphate = a purine nucleobase + alpha-D-ribose 1-phosphate. (2) a purine 2'-deoxy-D-ribonucleoside + phosphate = a purine nucleobase + 2-deoxy-alpha-D-ribose 1-phosphate
- XapA, Purine nucleoside phosphorylase (COG0005; EC 2.4.2.1): QF118_RS16365 (WP_282300113.1, 294 aa)
  (1) a purine D-ribonucleoside + phosphate = a purine nucleobase + alpha-D-ribose 1-phosphate. (2) a purine 2'-deoxy-D-ribonucleoside + phosphate = a purine nucleobase + 2-deoxy-alpha-D-ribose 1-phosphate
- Apt, Adenine/guanine phosphoribosyltransferases (COG0503; EC 2.4.2.7): QF118_RS16380 (WP_282300116.1, 176 aa)
  AMP + diphosphate = 5-phospho-alpha-D-ribose 1-diphosphate + adenine
- HptA, Hypoxanthine-guanine phosphoribosyltransferase (COG0634; EC 2.4.2.8): QF118_RS14495 (WP_282299754.1, 179 aa)
  IMP + diphosphate = hypoxanthine + 5-phospho-alpha-D-ribose 1-diphosphate
- Hpt1, Hypoxanthine phosphoribosyltransferase (COG2236; EC  2.4.2.8;EC 2.4.2.22): QF118_RS13435 (WP_282299558.1, 172 aa)
  IMP + diphosphate = hypoxanthine + 5-phospho-alpha-D-ribose 1-diphosphate; XMP + diphosphate = xanthine + 5-phospho-alpha-D-ribose 1-diphosphate

Pathway or system: Purine salvage.
